Heparan sulfate biosynthesis in Drosophila persimilis

Class: Glycan metabolism. Proteins placed by automatic annotation (unreviewed entries).

Member: protein xylosyltransferase (EC 2.4.2.26). Genes: Dper\oxt (Dper_GL24622, B4H5T7), xt (Q2KTA0)
  L-seryl-[protein] + UDP-alpha-D-xylose = 3-O-(beta-D-xylosyl)-L-seryl-[protein] + UDP + H(+) [RHEA:50192]
Other members. Genes: Dper\GL22583 (Dper_GL22583, B4H1B3)
